Pathway: Terpenoid backbone biosynthesis - Trueperella pyogenes TP6375
KEGG pathway tpy00900
Organism: Trueperella pyogenes TP6375 (Prokaryotes > Bacteria > Actinomycetota > Trueperella)
Genes are placed on KEGG's reference pathway by orthology. The organism may not use every step.
Class: Metabolism > Metabolism of terpenoids and polyketides

Terpenoids, also known as isoprenoids, are a large class of natural products consisting of isoprene (C5) units. There are two biosynthetic pathways, the mevalonate pathway and the non-mevalonate pathway or the MEP/DOXP pathway, for the terpenoid building blocks: isopentenyl diphosphate (IPP) and dimethylallyl diphosphate (DMAPP). The action of prenyltransferases then generates higher-order building blocks: geranyl diphosphate (GPP), farsenyl diphosphate (FPP), and geranylgeranyl diphosphate (GGPP), which are the precursors of monoterpenoids (C10), sesquiterpenoids (C15), and diterpenoids (C20), respectively. Condensation of these building blocks gives rise to the precursors of sterols (C30) and carotenoids (C40). The MEP/DOXP pathway is absent in higher animals and fungi, but in green plants the MEP/DOXP and mevalonate pathways co-exist in separate cellular compartments. The MEP/DOXP pathway, operating in the plastids, is responsible for the formation of essential oil monoterpenes and linalyl acetate, some sesquiterpenes, diterpenes, and carotenoids and phytol. The mevalonate pathway, operating in the cytosol, gives rise to triterpenes, sterols, and most sesquiterpenes.

## C5 isoprenoid biosynthesis, non-mevalonate pathway (module M00096, partly present)
Step 1: D-Glyceraldehyde 3-phosphate + Pyruvate <=> 1-Deoxy-D-xylulose 5-phosphate. Pyruvate + D-Glyceraldehyde 3-phosphate <=> 1-Deoxy-D-xylulose 5-phosphate + CO2 (R05636, EC 2.2.1.7). Catalysed by 1-deoxy-D-xylulose-5-phosphate synthase: CQ11_00935.
Step 2: 1-Deoxy-D-xylulose 5-phosphate => 2-C-Methyl-D-erythritol 4-phosphate. 2-C-Methyl-D-erythritol 4-phosphate + NADP+ <=> 1-Deoxy-D-xylulose 5-phosphate + NADPH + H+ (R05688, EC 1.1.1.267). Catalysed by 1-deoxy-D-xylulose-5-phosphate reductoisomerase: CQ11_01945.
Step 3: 2-C-Methyl-D-erythritol 4-phosphate => 4-(Cytidine 5'-diphospho)-2-C-methyl-D-erythritol. 2-C-Methyl-D-erythritol 4-phosphate + CTP <=> 4-(Cytidine 5'-diphospho)-2-C-methyl-D-erythritol + Diphosphate (R05633, EC 2.7.7.60). Catalysed by 2-C-methyl-D-erythritol 4-phosphate cytidylyltransferase: CQ11_06600.
Step 4: 4-(Cytidine 5'-diphospho)-2-C-methyl-D-erythritol => 2-Phospho-4-(cytidine 5'-diphospho)-2-C-methyl-D-erythritol. 4-(Cytidine 5'-diphospho)-2-C-methyl-D-erythritol + ATP <=> 2-Phospho-4-(cytidine 5'-diphospho)-2-C-methyl-D-erythritol + ADP (R05634, EC 2.7.1.148). Catalysed by 4-diphosphocytidyl-2-C-methyl-D-erythritol kinase: CQ11_05825.
Step 5: 2-Phospho-4-(cytidine 5'-diphospho)-2-C-methyl-D-erythritol => 2-C-Methyl-D-erythritol 2,4-cyclodiphosphate. 2-Phospho-4-(cytidine 5'-diphospho)-2-C-methyl-D-erythritol <=> 2-C-Methyl-D-erythritol 2,4-cyclodiphosphate + CMP (R05637, EC 4.6.1.12). Catalysed by 2-C-methyl-D-erythritol 2,4-cyclodiphosphate synthase: CQ11_06595.
Step 6: 2-C-Methyl-D-erythritol 2,4-cyclodiphosphate => 1-Hydroxy-2-methyl-2-butenyl 4-diphosphate. 2-C-Methyl-D-erythritol 2,4-cyclodiphosphate + 2 Reduced ferredoxin <=> 1-Hydroxy-2-methyl-2-butenyl 4-diphosphate + H2O + 2 Oxidized ferredoxin (R08689, EC 1.17.7.1). Catalysed by (E)-4-hydroxy-3-methylbut-2-enyl-diphosphate synthase: CQ11_01935. Alternatively: 1-Hydroxy-2-methyl-2-butenyl 4-diphosphate + H2O + Oxidized flavodoxin <=> 2-C-Methyl-D-erythritol 2,4-cyclodiphosphate + Reduced flavodoxin (R10859, EC 1.17.7.3). Catalysed by (E)-4-hydroxy-3-methylbut-2-enyl-diphosphate synthase: CQ11_01935.
Step 7: 1-Hydroxy-2-methyl-2-butenyl 4-diphosphate => Isopentenyl diphosphate. 1-Hydroxy-2-methyl-2-butenyl 4-diphosphate + 2 Reduced ferredoxin + 2 H+ <=> Isopentenyl diphosphate + 2 Oxidized ferredoxin + H2O (R05884, EC 1.17.7.4). Catalysed by 4-hydroxy-3-methylbut-2-en-1-yl diphosphate reductase: CQ11_05620.
Step 8: Isopentenyl diphosphate <=> Dimethylallyl diphosphate. Reaction R01123. No gene is listed for this step.

## C10-C20 isoprenoid biosynthesis, bacteria (module M00364, partly present)
Step 1: Dimethylallyl diphosphate + Isopentenyl diphosphate => Geranyl diphosphate. Dimethylallyl diphosphate + Isopentenyl diphosphate <=> Diphosphate + Geranyl diphosphate (R01658, EC 2.5.1.1). Catalysed by geranylgeranyl diphosphate synthase, type I: CQ11_01050.
Step 2: Geranyl diphosphate + Isopentenyl diphosphate => trans,trans-Farnesyl diphosphate. Geranyl diphosphate + Isopentenyl diphosphate <=> Diphosphate + trans,trans-Farnesyl diphosphate (R02003, EC 2.5.1.10). Catalysed by geranylgeranyl diphosphate synthase, type I: CQ11_01050.
Step 3: trans,trans-Farnesyl diphosphate + Isopentenyl diphosphate => Geranylgeranyl diphosphate. trans,trans-Farnesyl diphosphate + Isopentenyl diphosphate <=> Diphosphate + Geranylgeranyl diphosphate (R02061, EC 2.5.1.29). Catalysed by geranylgeranyl diphosphate synthase, type I: CQ11_01050.

## Further reactions
  Geranyl diphosphate + Isopentenyl diphosphate => 2-cis,6-trans-Farnesyl diphosphate. Geranyl diphosphate + Isopentenyl diphosphate <=> 2-cis,6-trans-Farnesyl diphosphate + Diphosphate (R08528, EC 2.5.1.68). Catalysed by short-chain Z-isoprenyl diphosphate synthase: CQ11_05640.
  1-Hydroxy-2-methyl-2-butenyl 4-diphosphate => Dimethylallyl diphosphate. Dimethylallyl diphosphate + 2 Oxidized ferredoxin + H2O <=> 1-Hydroxy-2-methyl-2-butenyl 4-diphosphate + 2 Reduced ferredoxin + 2 H+ (R08210, EC 1.17.7.4). Catalysed by 4-hydroxy-3-methylbut-2-en-1-yl diphosphate reductase: CQ11_05620.
  trans,trans-Farnesyl diphosphate => di-trans,poly-cis-Undecaprenyl diphosphate. trans,trans-Farnesyl diphosphate + 8 Isopentenyl diphosphate <=> di-trans,poly-cis-Undecaprenyl diphosphate + 8 Diphosphate (R06447, EC 2.5.1.31). Catalysed by undecaprenyl diphosphate synthase: CQ11_02690.

## Compounds on the reference map, across all species
Pyruvate; Acetyl-CoA; D-Glyceraldehyde 3-phosphate; Isopentenyl diphosphate; Dimethylallyl diphosphate; Acetoacetyl-CoA; Geranyl diphosphate; Geranylgeranyl diphosphate; (S)-3-Hydroxy-3-methylglutaryl-CoA; (R)-Mevalonate; trans,trans-Farnesyl diphosphate; (R)-5-Phosphomevalonate; (2E,6E)-Farnesol; (R)-5-Diphosphomevalonate; all-trans-Hexaprenyl diphosphate; cis-1,4-Polyisoprene; 2-trans,6-trans-Farnesal; all-trans-Nonaprenyl diphosphate; all-trans-Octaprenyl diphosphate; all-trans-Heptaprenyl diphosphate; Protein C-terminal S-farnesyl-L-cysteine; di-trans,poly-cis-Undecaprenyl diphosphate; Protein C-terminal S-farnesyl-L-cysteine methyl ester; Phytyl diphosphate; ditrans,polycis-Polyprenyl diphosphate; Polyprenol; 2-C-Methyl-D-erythritol 4-phosphate; 4-(Cytidine 5'-diphospho)-2-C-methyl-D-erythritol; 2-Phospho-4-(cytidine 5'-diphospho)-2-C-methyl-D-erythritol; 1-Deoxy-D-xylulose 5-phosphate; 2-C-Methyl-D-erythritol 2,4-cyclodiphosphate; 1-Hydroxy-2-methyl-2-butenyl 4-diphosphate; Isoprene; 2-cis,6-trans-Farnesyl diphosphate; all-trans-Decaprenyl diphosphate; trans,octacis-Decaprenyl diphosphate; Farnesylcysteine; 2-cis,6-cis-Farnesyl diphosphate; tritrans,heptacis-Undecaprenyl diphosphate; trans,polycis-Polyprenyl diphosphate; S-Farnesyl protein; trans,trans-Farnesyl phosphate; Isopentenyl phosphate; (R)-Mevalonate 3-phosphate; (R)-Mevalonate 3,5-bisphosphate; trans-Anhydromevalonate 5-phosphate

## Related pathways
  Glycolysis / Gluconeogenesis; Ubiquinone and other terpenoid-quinone biosynthesis; Cysteine and methionine metabolism
